Alanine, aspartate and glutamate metabolism - Dinoponera quadriceps
KEGG pathway dqu00250
Organism: Dinoponera quadriceps (Eukaryotes > Animals > Insects > Hymenoptera)
Genes are placed on KEGG's reference pathway by orthology. The organism may not use every step.
Class: Metabolism > Amino acid metabolism

GABA (gamma-Aminobutyrate) shunt (module M00027, complete in this genome):
Step 1: L-Glutamate => 4-Aminobutanoate. L-Glutamate <=> 4-Aminobutanoate + CO2 (R00261, EC 4.1.1.15). Catalysed by glutamate decarboxylase: Gad1 (106743944).
Step 2: 4-Aminobutanoate <=> Succinate semialdehyde. 4-Aminobutanoate + 2-Oxoglutarate <=> Succinate semialdehyde + L-Glutamate (R01648, EC 2.6.1.19). Catalysed by 4-aminobutyrate aminotransferase / (S)-3-amino-2-methylpropionate transaminase: Gabat (106748676).
Step 3: Succinate semialdehyde => Succinate. Succinate semialdehyde + NAD+ + H2O <=> Succinate + NADH + H+ (R00713, EC 1.2.1.24). Catalysed by succinate-semialdehyde dehydrogenase: Ssadh (106748933).

Further reactions:
- L-Glutamate <=> Ammonia + 2-Oxoglutarate. L-Glutamate + NAD+ + H2O <=> 2-Oxoglutarate + Ammonia + NADH + H+ (R00243, EC 1.4.1.3). Catalysed by glutamate dehydrogenase (NAD(P)+): Gdh (106745772).
- L-Glutamine + 2-Oxoglutarate => L-Glutamate. 2 L-Glutamate + NAD+ <=> L-Glutamine + 2-Oxoglutarate + NADH + H+ (R00093, EC 1.4.1.14). Catalysed by glutamate synthase (NADH): 106749864.
- L-Glutamate <=> Ammonia + 2-Oxoglutarate. L-Glutamate + NADP+ + H2O <=> 2-Oxoglutarate + Ammonia + NADPH + H+ (R00248, EC 1.4.1.3). Catalysed by glutamate dehydrogenase (NAD(P)+): Gdh.
- L-Glutamate => L-Glutamine. ATP + L-Glutamate + Ammonia <=> ADP + Orthophosphate + L-Glutamine (R00253, EC 6.3.1.2). Catalysed by glutamine synthetase: Gs2 (106747815).
- L-Glutamine => Ammonia + L-Glutamate. L-Glutamine + H2O <=> L-Glutamate + Ammonia (R00256, EC 3.5.1.2, 6.3.5.5). Catalysed by glutaminase: GLS (106750426); carbamoyl-phosphate synthase / aspartate carbamoyltransferase / dihydroorotase: rudimentary (106741586).
- L-Glutamine => Carbamoyl phosphate. 2 ATP + L-Glutamine + HCO3- + H2O <=> 2 ADP + Orthophosphate + L-Glutamate + Carbamoyl phosphate (R00575, EC 6.3.5.5). Catalysed by carbamoyl-phosphate synthase / aspartate carbamoyltransferase / dihydroorotase: rudimentary.
- 2-Oxoglutaramate => 2-Oxoglutarate. 2-Oxoglutaramate + H2O <=> 2-Oxoglutarate + Ammonia (R00269, EC 3.5.1.3). Catalysed by omega-amidase: 106748918.
- L-Glutamine => D-Glucosamine 6-phosphate. L-Glutamine + D-Fructose 6-phosphate <=> L-Glutamate + D-Glucosamine 6-phosphate (R00768, EC 2.6.1.16). Catalysed by glutamine---fructose-6-phosphate transaminase (isomerizing): 106742126.
- L-Glutamine => 5-Phosphoribosylamine. 5-Phosphoribosylamine + Diphosphate + L-Glutamate <=> L-Glutamine + 5-Phospho-alpha-D-ribose 1-diphosphate + H2O (R01072, EC 2.4.2.14). Catalysed by amidophosphoribosyltransferase: 106746183.
- (S)-1-Pyrroline-5-carboxylate <=> L-Glutamate. (S)-1-Pyrroline-5-carboxylate + NAD+ + 2 H2O <=> L-Glutamate + NADH + H+ (R00707, EC 1.2.1.88). Catalysed by 1-pyrroline-5-carboxylate dehydrogenase: P5CDh1 (106742306).
- (S)-1-Pyrroline-5-carboxylate <=> L-Glutamate. (S)-1-Pyrroline-5-carboxylate + NADP+ + 2 H2O <=> L-Glutamate + NADPH + H+ (R00708, EC 1.2.1.88). Catalysed by 1-pyrroline-5-carboxylate dehydrogenase: P5CDh1.
- L-Alanine <=> Pyruvate. L-Alanine + 2-Oxoglutarate <=> Pyruvate + L-Glutamate (R00258, EC 2.6.1.2). Catalysed by alanine transaminase: 106742862.
- L-Alanine => Pyruvate. L-Alanine + Glyoxylate <=> Pyruvate + Glycine (R00369, EC 2.6.1.44). Catalysed by alanine-glyoxylate transaminase / serine-glyoxylate transaminase / serine-pyruvate transaminase: Agxt (106749699).
- 2-Oxosuccinamate => Oxaloacetate. 2-Oxosuccinamate + H2O <=> Oxaloacetate + Ammonia (R00348, EC 3.5.1.3). Catalysed by omega-amidase: 106748918.
- L-Aspartate <=> Oxaloacetate. L-Aspartate + 2-Oxoglutarate <=> Oxaloacetate + L-Glutamate (R00355, EC 2.6.1.1). Catalysed by aspartate aminotransferase, cytoplasmic: Got1 (106741771); aspartate aminotransferase, mitochondrial: Got2 (106747457).
- D-Aspartate => Oxaloacetate. D-Aspartate + H2O + Oxygen <=> Oxaloacetate + Ammonia + Hydrogen peroxide (R00359, EC 1.4.3.1). Catalysed by D-aspartate oxidase: Daao1 (106742256).
- L-Aspartate <=> L-Asparagine. ATP + L-Aspartate + L-Glutamine + H2O <=> AMP + Diphosphate + L-Asparagine + L-Glutamate (R00578, EC 6.3.5.4). Catalysed by asparagine synthase (glutamine-hydrolysing): AsnS (106743627).
- L-Aspartate => N6-(1,2-Dicarboxyethyl)-AMP. GTP + IMP + L-Aspartate <=> GDP + Orthophosphate + N6-(1,2-Dicarboxyethyl)-AMP (R01135, EC 6.3.4.4). Catalysed by adenylosuccinate synthase: Adss (106752208).
- N6-(1,2-Dicarboxyethyl)-AMP => Fumarate. N6-(1,2-Dicarboxyethyl)-AMP <=> Fumarate + AMP (R01083, EC 4.3.2.2). Catalysed by adenylosuccinate lyase: Adsl (106748088).
- L-Aspartate => N-Carbamoyl-L-aspartate. Carbamoyl phosphate + L-Aspartate <=> Orthophosphate + N-Carbamoyl-L-aspartate (R01397, EC 2.1.3.2). Catalysed by carbamoyl-phosphate synthase / aspartate carbamoyltransferase / dihydroorotase: rudimentary.
- L-Aspartate => N-(L-Arginino)succinate. ATP + L-Citrulline + L-Aspartate <=> AMP + Diphosphate + N-(L-Arginino)succinate (R01954, EC 6.3.4.5). Catalysed by argininosuccinate synthase: Ass (106748532).
- N-(L-Arginino)succinate => Fumarate. N-(L-Arginino)succinate <=> Fumarate + L-Arginine (R01086, EC 4.3.2.1). Catalysed by argininosuccinate lyase: Argl (106748448).

Modules complete in this genome:
- GABA (gamma-Aminobutyrate) shunt (M00027)
